Organism: Tripterygium wilfordii
Source: MapMan bin assignment (PLAZA 5.0)

Genes assigned to this bin (9):
TWI75G1242, TWI56G0039, TWI12G0097, TWI60G0505, TWI31G0617, TWI53G2059, TWI81G1002, TWI36G0097, TWI74G1352

MapMan bin: RNA biosynthesis > transcriptional regulation > transcription factor (BBR/BPC)
Identifier: 15.5.32
Parent bin: RNA biosynthesis > transcriptional regulation
